Organism: Sphingosinicella microcystinivorans B-9, genome GCF_003967095.1 (Alphaproteobacteria); 6 of 6 orthologous groups of one pathway present.

- GdhA, Glutamate dehydrogenase (COG0334; EC 1.4.1.2;EC 1.4.1.4): SmB9_RS01010 (WP_121050479.1, 351 aa)
- GlnA, Glutamine synthetase (COG0174; EC 6.3.1.2): SmB9_RS11910 (WP_121048176.1, 470 aa), SmB9_RS14960 (WP_121053065.1, 449 aa), SmB9_RS14975 (WP_121053059.1, 463 aa)
- GltB1, Glutamate synthase domain 1 (COG0067; EC 1.4.1.13): SmB9_RS00730 (WP_121050340.1, 1509 aa)
- GltB2, Glutamate synthase domain 2 (COG0069; EC 1.4.1.13): SmB9_RS00730 (WP_121050340.1, 1509 aa)
- GltB3, Glutamate synthase domain 3 (COG0070; EC 1.4.1.13): SmB9_RS00730 (WP_121050340.1, 1509 aa)
- GltD, NADPH-dependent glutamate synthase small chain (COG0493; EC 1.4.1.13): SmB9_RS00720 (WP_121050335.1, 484 aa), SmB9_RS01525 (WP_121050752.1, 434 aa)

Pathway or system: Glutamine biosynthesis.
